Ergothioneine biosynthesis in Streptomyces atratus

Class: Amino-acid biosynthesis. Proteins placed by automatic annotation (unreviewed entries).

Member: glutamate--cysteine ligase (EC 6.3.2.2). Genes: egtA (SAMN02787144_10257, A0A1K2EXU2)
  L-cysteine + L-glutamate + ATP = gamma-L-glutamyl-L-cysteine + ADP + phosphate + H(+) [RHEA:13285]
Member: L-histidine N(alpha)-methyltransferase (EC 2.1.1.44). Genes: egtD (SAMN02787144_10254, A0A1K2EZS3)
  L-histidine + 3 S-adenosyl-L-methionine = hercynine + 3 S-adenosyl-L-homocysteine + 3 H(+) [RHEA:38471]
Member: gamma-glutamyl hercynylcysteine S-oxide synthase (EC 1.14.99.50). Genes: egtB (SAMN02787144_10256, A0A1K2EX49)
  gamma-L-glutamyl-L-cysteine + hercynine + O2 = gamma-L-glutamyl-hercynylcysteine S-oxide + H2O [RHEA:42672]
Member: gamma-glutamyl hercynylcysteine S-oxide hydrolase (EC 3.5.1.118). Genes: egtC (SAMN02787144_10255, A0A1K2EXT5)
  gamma-L-glutamyl-hercynylcysteine S-oxide + H2O = S-(hercyn-2-yl)-L-cysteine S-oxide + L-glutamate [RHEA:42684]
